Organism: Lachnellula willkommii. Proteins placed by automatic annotation (unreviewed entries).

Sub-pathway: D-glyceraldehyde 3-phosphate and glycerone phosphate from D-glucose
Step 1 of 4: hexokinase (EC 2.7.1.1). Genes: hxkA_2 (LAWI1_G004878, A0A559MAA6)
  a D-hexose + ATP = a D-hexose 6-phosphate + ADP + H(+) [RHEA:22740]
  D-fructose + ATP = D-fructose 6-phosphate + ADP + H(+) [RHEA:16125]
Step 2 of 4: glucose-6-phosphate isomerase (EC 5.3.1.9). Genes: pgiA (LAWI1_G007953, A0A559LZN1)
  alpha-D-glucose 6-phosphate = beta-D-fructose 6-phosphate [RHEA:11816]
Step 3 of 4: 6-phosphofructokinase (EC 2.7.1.11). Genes: pfkA (LAWI1_G005091, A0A559MAK6)
  beta-D-fructose 6-phosphate + ATP = beta-D-fructose 1,6-bisphosphate + ADP + H(+) [RHEA:16109]
Step 4 of 4: fructose-bisphosphate aldolase (EC 4.1.2.13). Genes: FBA1 (LAWI1_G007571, A0A559M4N8)
  beta-D-fructose 1,6-bisphosphate = D-glyceraldehyde 3-phosphate + dihydroxyacetone phosphate [RHEA:14729]

Sub-pathway: D-glyceraldehyde 3-phosphate from glycerone phosphate
Step 1 of 1: triose-phosphate isomerase (EC 5.3.1.1). Genes: TPI1 (LAWI1_G007299, A0A559M125)
  D-glyceraldehyde 3-phosphate = dihydroxyacetone phosphate [RHEA:18585]

Sub-pathway: pyruvate from D-glyceraldehyde 3-phosphate
Step 1 of 5: glyceraldehyde-3-phosphate dehydrogenase (phosphorylating) (EC 1.2.1.12); glyceraldehyde-3-phosphate dehydrogenase (NAD(P)(+)) (phosphorylating) (EC 1.2.1.59). Genes: GPD_1 (LAWI1_G007795, A0A559M442)
  D-glyceraldehyde 3-phosphate + phosphate + NAD(+) = (2R)-3-phospho-glyceroyl phosphate + NADH + H(+) [RHEA:10300]
Step 3 of 5: phosphoglycerate mutase (2,3-diphosphoglycerate-dependent) (EC 5.4.2.11); phosphoglycerate mutase (2,3-diphosphoglycerate-independent) (EC 5.4.2.12). Genes: ipgm-1 (LAWI1_G002374, A0A559MBH5)
  (2R)-2-phosphoglycerate = (2R)-3-phosphoglycerate [RHEA:15901]
Step 4 of 5: phosphopyruvate hydratase (EC 4.2.1.11). Genes: enoA (LAWI1_G001446, A0A559MKI6)
  (2R)-2-phosphoglycerate = phosphoenolpyruvate + H2O [RHEA:10164]
Step 5 of 5: pyruvate kinase (EC 2.7.1.40). Genes: ace-8 (LAWI1_G008292, A0A559M0F7)
  pyruvate + ATP = phosphoenolpyruvate + ADP + H(+) [RHEA:18157]

Not placed at a step:
Other members. Genes: hxkA_0 (LAWI1_G006482, A0A559M2Y1), hxkA_1 (LAWI1_G004540, A0A559M652), glkA (LAWI1_G005416, A0A559MAN6)

Pathway: glycolysis (carbohydrate degradation) in Lachnellula willkommii.
